Inositol phosphate metabolism - Massilia antarctica
KEGG pathway manc00562
Organism: Massilia antarctica (Prokaryotes > Bacteria > Betaproteobacteria > Massilia)
Genes are placed on KEGG's reference pathway by orthology. The organism may not use every step.
Class: Metabolism > Carbohydrate metabolism

Reactions
- 1D-myo-Inositol 3-phosphate => myo-Inositol. 1D-myo-Inositol 3-phosphate + H2O <=> myo-Inositol + Orthophosphate (R01187, EC 3.1.3.25). Catalysed by myo-inositol-1(or 4)-monophosphatase: IV454_24875, IV454_29335.
- 1-Phosphatidyl-D-myo-inositol => Inositol 1-phosphate. 1-Phosphatidyl-D-myo-inositol + H2O <=> Inositol 1-phosphate + 1,2-Diacyl-sn-glycerol (R03332, EC 3.1.4.3). Catalysed by phospholipase C: IV454_12025.
- Inositol 1-phosphate => myo-Inositol. Inositol 1-phosphate + H2O <=> myo-Inositol + Orthophosphate (R01185, EC 3.1.3.25). Catalysed by myo-inositol-1(or 4)-monophosphatase: IV454_24875, IV454_29335.
- myo-Inositol 4-phosphate => myo-Inositol. myo-Inositol 4-phosphate + H2O <=> myo-Inositol + Orthophosphate (R01186, EC 3.1.3.25). Catalysed by myo-inositol-1(or 4)-monophosphatase: IV454_24875, IV454_29335.
- Phytic acid => D-myo-Inositol 1,2,4,5,6-pentakisphosphate. Phytic acid + H2O <=> D-myo-Inositol 1,2,4,5,6-pentakisphosphate + Orthophosphate (R03371, EC 3.1.3.8). Catalysed by 3-phytase: IV454_17305.
